MapMan bin: Protein modification > glycosylation > N-linked glycosylation > DPMS dolichol-phosphate-mannose synthase complex > membrane-anchor component DPMS3
Species: Arabidopsis thaliana
Database: MapMan bin assignment (MapMan store resource 532)
Identifier: 18.1.1.2.3
Parent bin: Protein modification > glycosylation > N-linked glycosylation > DPMS dolichol-phosphate-mannose synthase complex

Genes assigned to this bin (1):
- DPMS3 (dolichol-phosphate mannosyltransferase-like protein)
